Lysine biosynthesis in Borrelia garinii (strain PBi)
Subsystem of Path2Models BMID000000140829, a genome-scale metabolic model of Borrelia garinii (strain PBi). It holds 2 reactions and 4 genes.
The model assigns no subsystems; reactions are grouped by the KEGG pathway of their KEGG reaction, so a group may be only a fragment of its pathway. Arrows are two-way because the pipeline did not curate directions.

- H(+) + UDP-N-acetylmuramoyl-L-alanyl-D-glutamyl-6-carboxy-L-lysyl-D-alanyl-D-alanine + ADP + phosphate ⇌ UDP-N-acetylmuramoyl-L-alanyl-D-gamma-glutamyl-meso-2,6-diaminoheptanedioate(4-) + ATP + D-alanyl-D-alanine in the intracellular. UDP-N-acetylmuramoyl-L-alanyl-D-glutamyl-meso-2,6-diaminoheptanedioate:D-alanyl-D-alanine ligase(ADP-forming) (EC 6.3.2.10, 6.3.2.15), encoded by BG_RS01490 or MetaCyc_BG0308_MONOMER.
- H(+) + UDP-N-acetylmuramoyl-L-alanyl-D-gamma-glutamyl-meso-2,6-diaminoheptanedioate(4-) + ADP + phosphate ⇌ ATP + meso-2,6-diaminopimelic acid dizwitterion + UDP-N-acetylmuramoyl-L-alanyl-D-glutamate(4-) in the intracellular. UDP-N-acetylmuramoyl-L-alanyl-D-glutamate:(L)-meso-2,6-diaminoheptanedioate gamma-ligase (ADP-forming) (EC 6.3.2.13), encoded by BG_RS00965 or MetaCyc_BG0200_MONOMER.